MapMan bin: Cytoskeleton organisation > microfilament network > actin polymerisation > actin capping protein heterodimer > component alpha
Species: Arabidopsis thaliana
Database: MapMan bin assignment (PLAZA 5.0)
Identifier: 20.2.2.7.1
Parent bin: Cytoskeleton organisation > microfilament network > actin polymerisation > actin capping protein heterodimer

Genes assigned to this bin (1):
- CPA (Subunits of heterodimeric actin filament capping protein Capz superfamily)
